Regulon: Zosma14g00260 targets
Species: Zostera marina
Database: PlantRegMap
Method: promoter scan with the factor's binding motif, no further support

Genes with the motif in their promoter (160):
Zosma14g01210, Zosma76g00950, Zosma222g00230, Zosma379g00140, Zosma89g00570, Zosma88g00320, Zosma105g00180, Zosma21g01180, Zosma26g00980, Zosma110g00180, Zosma165g00160, Zosma119g00230, Zosma96g00270, Zosma77g00710, Zosma5g02640, Zosma17g00270, Zosma185g00020, Zosma34g00920, Zosma147g00240, Zosma119g00170, Zosma96g00330, Zosma63g00700, Zosma259g00230, Zosma95g00590, Zosma169g00400,
Zosma110g00300, Zosma52g00060, Zosma222g00220, Zosma14g00260, Zosma383g00050, Zosma164g00270, Zosma32g00260, Zosma56g01590, Zosma2g02170, Zosma179g00040, Zosma205g00340, Zosma54g00940, Zosma31g01040, Zosma228g00140, Zosma74g00720, Zosma170g00530, Zosma3g00620, Zosma30g01090, Zosma45g00250, Zosma30g01200, Zosma144g00290, Zosma35g00680, Zosma1g00830, Zosma74g00710, Zosma605g00020,
Zosma11g00960, Zosma17g01090, Zosma3g00600, Zosma209g00450, Zosma192g00610, Zosma81g01240, Zosma29g00920, Zosma96g00080, Zosma218g00200, Zosma2g03270, Zosma15g01470, Zosma59g00530, Zosma103g00820, Zosma1g03650, Zosma121g00140, Zosma41g01220, Zosma292g00180, Zosma1g02780, Zosma59g00280, Zosma204g00130, Zosma101g00070, Zosma83g00080, Zosma50g00970, Zosma115g00150, Zosma94g00530,
Zosma82g00190, Zosma70g00090, Zosma141g00210, Zosma427g00130, Zosma3g01920, Zosma240g00230, Zosma16g00420, Zosma12g00490, Zosma63g00170, Zosma69g00700, Zosma119g00270, Zosma109g00190, Zosma54g01170, Zosma189g00340, Zosma67g00180, Zosma735g00030, Zosma81g00420, Zosma76g00510, Zosma48g00150, Zosma96g00260, Zosma53g00230, Zosma303g00030, Zosma55g00460, Zosma52g00620, Zosma125g00310,
Zosma12g00520, Zosma19g00440, Zosma207g00130, Zosma185g00310, Zosma73g00160, Zosma68g00810, Zosma116g00540, Zosma270g00030, Zosma30g01080, Zosma9g01020, Zosma189g00330, Zosma140g00050, Zosma265g00300, Zosma225g00130, Zosma67g00560, Zosma6g00850, Zosma158g00300, Zosma17g00200, Zosma95g00570, Zosma103g00020, Zosma189g00120, Zosma122g00640, Zosma28g00900, Zosma120g00270, Zosma53g00760,
Zosma11g00070, Zosma69g00670, Zosma15g00420, Zosma117g00120, Zosma114g00530, Zosma113g00610, Zosma330g00050, Zosma427g00080, Zosma211g00150, Zosma4328g00010, Zosma426g00030, Zosma24g01100, Zosma7g00640, Zosma2g00390, Zosma54g00830, Zosma38g00160, Zosma197g00110, Zosma51g00100, Zosma3g00080, Zosma1020g00010, Zosma223g00250, Zosma255g00080, Zosma92g00810, Zosma9g00460, Zosma170g00460,
Zosma678g00030, Zosma155g00340, Zosma52g00150, Zosma57g00350, Zosma265g00110, Zosma265g00120, Zosma47g00230, Zosma82g00520, Zosma14g00090, Zosma735g00020
